Pathway: Phosphotransferase system (PTS) - Bacillus rugosus
KEGG pathway bry02060
Organism: Bacillus rugosus (Prokaryotes > Bacteria > Bacilli > Bacillus)
Derived from the reference map by orthology, which does not show that the pathway is active here.
Class: Environmental Information Processing > Membrane transport

[Interactions and regulation (reference wiring, genes placed by orthology)]
- ptsP activates M0696_07615 [ptsH] by phosphorylation.
- M0696_07615 [ptsH] activates M0696_10975 [crr], nagE, ptsG, scrA/sacX/M0696_01080 [scrA], bglP/M0696_19915 [bglF]/M0696_20430 [bglF], the complex of treP + M0696_10975 [crr], the complex of celB + licB/M0696_03250 [celA] + licA/M0696_03255 [celC], M0696_02295 [cmtB]/M0696_02290 [mtlA], the complex of levG + levF + levE + levD and M0696_06575 [manP] by phosphorylation.
- M0696_10975 [crr] is linked to D-Glucose 6-phosphate (relation type not given).
- ptsG is linked to D-Glucose 6-phosphate (relation type not given).
- nagE is linked to N-Acetyl-D-glucosamine 6-phosphate (relation type not given).
- M0696_10975 [crr] is linked to Maltose 6'-phosphate/D-Glucose 6-phosphate (relation type not given).
- The complex of levG + levF + levE + levD is linked to D-Fructose 1-phosphate (relation type not given).
- bglP/M0696_19915 [bglF]/M0696_20430 [bglF] is linked to Arbutin 6-phosphate/Salicin 6-phosphate (relation type not given).
- scrA/sacX/M0696_01080 [scrA] is linked to Sucrose 6-phosphate (relation type not given).
- ptsG is linked to D-Glucosamine 6-phosphate (relation type not given).
- M0696_10975 [crr] is linked to Arbutin 6-phosphate/Salicin 6-phosphate/6-Phospho-beta-D-glucosyl-(1,4)-D-glucose (relation type not given).
- M0696_10975 [crr] is linked to N-Acetylmuramic acid 6-phosphate (relation type not given).
- The complex of treP + M0696_10975 [crr] is linked to alpha,alpha'-Trehalose 6-phosphate (relation type not given).
- M0696_06575 [manP] activates D-Mannose 6-phosphate by phosphorylation.
- M0696_02295 [cmtB]/M0696_02290 [mtlA] is linked to D-Mannitol 1-phosphate (relation type not given).
- The complex of celB + licB/M0696_03250 [celA] + licA/M0696_03255 [celC] is linked to N,N'-Diacetylchitobiose 6'-phosphate/6-Phospho-beta-D-glucosyl-(1,4)-D-glucose (relation type not given).
- M0696_07615 [ptsH] activates M0696_07865 [fruA] by phosphorylation.
- D-Glucose is linked to M0696_10975 [crr] (relation type not given).
- pfkB is linked to beta-D-Fructose 1,6-bisphosphate (relation type not given).
- N-Acetyl-D-glucosamine is linked to nagE (relation type not given).
- Maltose/D-Glucose is linked to M0696_10975 [crr] (relation type not given).
- D-Glucose/D-Glucoside is linked to ptsG (relation type not given).
- D-Fructose is linked to the complex of levG + levF + levE + levD (relation type not given).
- D-Glucosamine is linked to ptsG (relation type not given).
- Sucrose is linked to scrA/sacX/M0696_01080 [scrA] (relation type not given).
- Arbutin/Salicin is linked to bglP/M0696_19915 [bglF]/M0696_20430 [bglF] (relation type not given).
- Arbutin/Salicin/Cellobiose is linked to M0696_10975 [crr] (relation type not given).
- alpha,alpha-Trehalose is linked to the complex of treP + M0696_10975 [crr] (relation type not given).
- N-Acetylmuramate is linked to M0696_10975 [crr] (relation type not given).
- Mannitol is linked to M0696_02295 [cmtB]/M0696_02290 [mtlA] (relation type not given).
- D-Mannose activates M0696_06575 [manP] by phosphorylation.
- Cellobiose/Chitobiose is linked to the complex of celB + licB/M0696_03250 [celA] + licA/M0696_03255 [celC] (relation type not given).

[Genes]
- ptsP (M0696_07620): phosphoenolpyruvate--protein phosphotransferase [K08483; EC 2.7.3.9]
- M0696_07615: phosphocarrier protein HPr [K02784]
- ptsG (M0696_07610): PTS glucose transporter subunit IIABC [K20118; EC 2.7.1.199]
- M0696_10975: PTS glucose transporter subunit IIA [K02777; EC 2.7.1.-]
- nagE (M0696_04365): N-acetylglucosamine-specific PTS transporter subunit IIBC [K02804; EC 2.7.1.193]
- ptsG (M0696_01395): glucose-specific PTS transporter subunit IIBC [K02765; EC 2.7.1.-]
- M0696_01080: PTS transporter subunit EIIC [K02810; EC 2.7.1.211]
- scrA (M0696_19315): PTS system sucrose transporter subunit IIBC [K02810; EC 2.7.1.211]
- sacX (M0696_19500): SacY negative regulator SacX [K02810; EC 2.7.1.211]
- M0696_19915: beta-glucoside-specific PTS transporter subunit IIABC [K02757; EC 2.7.1.-]
- bglP (M0696_20025): PTS beta-glucoside transporter subunit IIABC [K02757; EC 2.7.1.-]
- M0696_20430: beta-glucoside-specific PTS transporter subunit IIABC [K02757; EC 2.7.1.-]
- malP (M0696_04620): PTS maltose transporter subunit IIBC [K02750; EC 2.7.1.208, 2.7.1.-]
- treP (M0696_04410): PTS system trehalose-specific EIIBC component [K02819; EC 2.7.1.201]
- M0696_06575: fructose-specific PTS transporter subunit EIIC [K25814; EC 2.7.1.191]
- M0696_02295: PTS sugar transporter subunit IIA [K02798; EC 2.7.1.197]
- M0696_02290: PTS mannitol transporter subunit IICB [K02800; EC 2.7.1.197]
- M0696_03255: PTS lactose/cellobiose transporter subunit IIA [K02759; EC 2.7.1.196, 2.7.1.205]
- licA (M0696_19650): PTS lichenan transporter subunit IIA [K02759; EC 2.7.1.196, 2.7.1.205]
- M0696_03250: PTS sugar transporter subunit IIB [K02760; EC 2.7.1.196, 2.7.1.205]
- licB (M0696_19660): PTS lichenan transporter subunit IIB [K02760; EC 2.7.1.196, 2.7.1.205]
- celB (M0696_03260): PTS cellobiose transporter subunit IIC [K02761]
- celB (M0696_19490): PTS cellobiose transporter subunit IIC [K02761]
- celB (M0696_19655): PTS cellobiose transporter subunit IIC [K02761]
- levD (M0696_13500): PTS fructose transporter subunit IIA [K11194; EC 2.7.1.202]
- levE (M0696_13495): PTS fructose transporter subunit IIB [K11195; EC 2.7.1.202]
- levF (M0696_13490): PTS fructose transporter subunit IIC [K11196]
- levG (M0696_13485): PTS fructose transporter subunit IID [K02771]
- M0696_07865: fructose-specific PTS transporter subunit EIIC [K02770; EC 2.7.1.202]
- pfkB (M0696_07860): 1-phosphofructokinase [K00882; EC 2.7.1.56]
